MapMan bin: Protein biosynthesis > ribosome biogenesis > large ribosomal subunit (LSU) > LSU proteome > component RPL18
Species: Chara braunii
Database: MapMan bin assignment (PLAZA 5.0)
Identifier: 17.1.2.1.18
Parent bin: Protein biosynthesis > ribosome biogenesis > large ribosomal subunit (LSU) > LSU proteome

Genes assigned to this bin (2):
- CBR_g36905
- CBR_g50118
